MapMan bin: Carbohydrate metabolism > oxidative pentose phosphate pathway > oxidative phase > 6-phosphogluconate dehydrogenase
Species: Vanilla planifolia
Database: MapMan bin assignment (PLAZA 5.0)
Identifier: 3.9.1.3
Parent bin: Carbohydrate metabolism > oxidative pentose phosphate pathway > oxidative phase

Genes assigned to this bin (3):
- HPP92_014845
- HPP92_014846
- HPP92_023380
